Organism: Microdochium bolleyi. Proteins placed by automatic annotation (unreviewed entries).

Sub-pathway: acetoacetate and fumarate from L-phenylalanine
Step 6 of 6: fumarylacetoacetase (EC 3.7.1.2). Genes: Micbo1qcDRAFT_223639 (A0A136IJW0), Micbo1qcDRAFT_223328 (A0A136IK72), Micbo1qcDRAFT_139703 (A0A136IPN7), Micbo1qcDRAFT_218798 (A0A136IPY6)
  4-fumarylacetoacetate + H2O = acetoacetate + fumarate + H(+) [RHEA:10244]

Not placed at a step:
Other members. Genes: Micbo1qcDRAFT_169201 (A0A136ILB5), Micbo1qcDRAFT_218619 (A0A136IPN6), Micbo1qcDRAFT_124260 (A0A136ISG5), Micbo1qcDRAFT_166613 (A0A136IU23), Micbo1qcDRAFT_166659 (A0A136IUK6), Micbo1qcDRAFT_213344 (A0A136IVY7), Micbo1qcDRAFT_155696 (A0A136JII9)

Pathway: L-phenylalanine degradation (amino-acid degradation) in Microdochium bolleyi.
